Regulon: Lus10013205.g targets
Species: Linum usitatissimum
Database: PlantRegMap
Method: promoter motif matches that lie in conserved elements or pass the FunTFBS conservation filter

Targets with a functional binding site (FunTFBS) (8):
Lus10023108.g, Lus10017586.g, Lus10001707.g, Lus10033547.g, Lus10031787.g, Lus10008387.g, Lus10003359.g, Lus10010234.g
